Organism: Homo sapiens
Evidence: text mining, prediction, high-throughput screens or automatic expansion of pathway diagrams; not curated as such by hand

Text-mined or predicted regulation:
- Transcription factors without a cited paper, each regulates transcription of [this gene product]: CEBPA, CTCF, E2F1, EGR1, ESR1, ETS1, FOXA1, GATA2, GATA3, MITF, PRDM14, RUNX1, SPI1, STAT1, TFAP2C [PAZAR, DoRothEA confidence D]; CEBPB, E2F7, HOXB13, MAFB, MYOD1, NANOG, NFIC, NME2, PDX1, POU4F2, POU5F1, SOX11, SOX2, TEAD1, TWIST1 [ReMap, DoRothEA confidence D]; FOXP1 [PAZAR, ReMap, DoRothEA confidence B]; PBX3 [ARACNe-GTEx, ReMap, DoRothEA confidence C]

Target: CHN1
Identifier: P15882
Protein name: N-chimaerin